Sulfur metabolism in Orycteropus afer afer

Class: Energy metabolism. Proteins placed by automatic annotation (unreviewed entries).

Member: sulfite oxidase (EC 1.8.3.1). Genes: SUOX (A0A8B7AZD7)
  sulfite + O2 + H2O = sulfate + H2O2 [RHEA:24600]
